L-leucine biosynthesis in Flavobacterium xueshanense

Class: Amino-acid biosynthesis. Proteins placed by automatic annotation (unreviewed entries).

Sub-pathway: L-leucine from 3-methyl-2-oxobutanoate
Step 2 of 4: 3-isopropylmalate dehydratase (EC 4.2.1.33). Genes: leuC (SAMN04488131_10239, A0A1I2AKP6), SAMN04488131_10240 (A0A1I2AKS7)
  (2R,3S)-3-isopropylmalate = (2S)-2-isopropylmalate [RHEA:32287]
Step 3 of 4: 3-isopropylmalate dehydrogenase (EC 1.1.1.85). Genes: leuB (SAMN04488131_10242, A0A1I2AJL9), SAMN04488131_107117 (A0A1I2FBU0)
  (2R,3S)-3-isopropylmalate + NAD(+) = 4-methyl-2-oxopentanoate + CO2 + NADH [RHEA:32271]
